Pathway: Folate transport and metabolism - Fervidobacterium thailandense
KEGG pathway fthl04981
Organism: Fervidobacterium thailandense (Prokaryotes > Bacteria > Thermotogota > Fervidobacterium)
The steps and any description are KEGG's general ones. This genome's genes are matched to them by orthology.
Only part of this genome's gene assignments is listed here.
Class: Organismal Systems > Digestive system

Genes:
glyA (U0O82_04005): glycine hydroxymethyltransferase [K00600; EC 2.1.2.1]
